Organism: Dictyostelium purpureum. Proteins placed by automatic annotation (unreviewed entries).

Member: UDP-glucose 4-epimerase (EC 5.1.3.2). Genes: DICPUDRAFT_54812 (F0ZIZ0)
  UDP-alpha-D-glucose = UDP-alpha-D-galactose [RHEA:22168]

Pathway: galactose metabolism (carbohydrate metabolism) in Dictyostelium purpureum.
